Clusters of the STRING functional association network
Organism: Eucalyptus grandis

Mixed, incl. Blue light signaling pathway, and Regulation of cell division: EUGRSUZ_K02806, A0A059AFD4, EUGRSUZ_J02819, EUGRSUZ_D01905, EUGRSUZ_B03941
Regulation of secondary cell wall biogenesis: EUGRSUZ_I02695, EUGRSUZ_F02756, EUGRSUZ_F04277, EUGRSUZ_E03226, EUGRSUZ_D01819, EUGRSUZ_D02014
Mostly uncharacterized, incl. TB2/DP1, HVA22 family, and Maintenance of dormancy: EUGRSUZ_L01508, EUGRSUZ_L01361, EUGRSUZ_L01214, EUGRSUZ_K01542, EUGRSUZ_K02705, EUGRSUZ_K02992, EUGRSUZ_J03168, EUGRSUZ_I01610, EUGRSUZ_I01667, EUGRSUZ_H02226, EUGRSUZ_H03375, EUGRSUZ_F00031, A0A059BJE5, EUGRSUZ_E01038, EUGRSUZ_E02958, EUGRSUZ_D00272, EUGRSUZ_C01274, EUGRSUZ_C03807, EUGRSUZ_C04328, EUGRSUZ_C04324, EUGRSUZ_C04349, EUGRSUZ_C04326, EUGRSUZ_C04371, EUGRSUZ_C04334, EUGRSUZ_C04350, EUGRSUZ_B00097, EUGRSUZ_B03649, EUGRSUZ_A00514, EUGRSUZ_A02150
Mixed, incl. Maintenance of dormancy, and Transcription factor bHLH95-like, basic helix-loop-helix domain: EUGRSUZ_L01361, EUGRSUZ_L01214, EUGRSUZ_K01542, EUGRSUZ_K02992, EUGRSUZ_I01610, EUGRSUZ_H02226, EUGRSUZ_H03375, EUGRSUZ_E01038, EUGRSUZ_E02958, EUGRSUZ_C01274, EUGRSUZ_C03807, EUGRSUZ_C04328, EUGRSUZ_C04324, EUGRSUZ_C04326, EUGRSUZ_C04371, EUGRSUZ_C04334, EUGRSUZ_B03649, EUGRSUZ_A00514, EUGRSUZ_A02150
Mixed, incl. Maintenance of dormancy, and Positive regulation of auxin mediated signaling pathway: EUGRSUZ_L01361, EUGRSUZ_K01542, EUGRSUZ_I01610, EUGRSUZ_H02226, EUGRSUZ_H03375, EUGRSUZ_E02958, EUGRSUZ_C04328, EUGRSUZ_C04324, EUGRSUZ_C04371, EUGRSUZ_A02150
Mixed, incl. Maintenance of dormancy, and Positive regulation of auxin mediated signaling pathway: EUGRSUZ_L01361, EUGRSUZ_K01542, EUGRSUZ_I01610, EUGRSUZ_H02226, EUGRSUZ_C04371
Maintenance of dormancy, and S-receptor-like serine/threonine-protein kinase: EUGRSUZ_H03375, EUGRSUZ_E02958, EUGRSUZ_C04328, EUGRSUZ_C04324, EUGRSUZ_A02150
Mixed, incl. Transcription factor bHLH95-like, basic helix-loop-helix domain, and PAN-like domain: EUGRSUZ_L01214, EUGRSUZ_C01274, EUGRSUZ_C03807, EUGRSUZ_C04326, EUGRSUZ_B03649, EUGRSUZ_A00514
TB2/DP1, HVA22 family, and Anaerobic respiration: EUGRSUZ_L01508, EUGRSUZ_K02705, EUGRSUZ_J03168, EUGRSUZ_I01667, EUGRSUZ_D00272, EUGRSUZ_B00097
Mixed, incl. Regulation of anthocyanin biosynthetic process, and Proanthocyanidin biosynthetic process: EUGRSUZ_L02185, EUGRSUZ_K00555, EUGRSUZ_K01504, EUGRSUZ_K03196, EUGRSUZ_J00300, EUGRSUZ_J00189, EUGRSUZ_J01573, EUGRSUZ_J01578, EUGRSUZ_J01574, EUGRSUZ_J01580, EUGRSUZ_J01555, EUGRSUZ_J01569, EUGRSUZ_J01576, EUGRSUZ_J01586, EUGRSUZ_I01791, EUGRSUZ_H01487, EUGRSUZ_H04157, EUGRSUZ_F00336, EUGRSUZ_F02842, EUGRSUZ_F02845, EUGRSUZ_F03176, EUGRSUZ_F02843, EUGRSUZ_C00826, EUGRSUZ_C00724, EUGRSUZ_C02096, EUGRSUZ_C03153, EUGRSUZ_C03151, EUGRSUZ_C03554, EUGRSUZ_B03606, EUGRSUZ_A01195, EUGRSUZ_A01284, EUGRSUZ_A01400, EUGRSUZ_A02110, EUGRSUZ_A02048, EUGRSUZ_A02047
Mixed, incl. Proanthocyanidin biosynthetic process, and Epidermal cell fate specification: EUGRSUZ_L02185, EUGRSUZ_K00555, EUGRSUZ_K01504, EUGRSUZ_K03196, EUGRSUZ_J00300, EUGRSUZ_I01791, EUGRSUZ_H01487, EUGRSUZ_F00336, EUGRSUZ_F03176, EUGRSUZ_C00826, EUGRSUZ_C00724, EUGRSUZ_C02096, EUGRSUZ_C03151, EUGRSUZ_C03554, EUGRSUZ_B03606, EUGRSUZ_A01195, EUGRSUZ_A01400, EUGRSUZ_A02110, EUGRSUZ_A02048, EUGRSUZ_A02047
Mixed, incl. Proanthocyanidin biosynthetic process, and Epidermal cell fate specification: EUGRSUZ_L02185, EUGRSUZ_K03196, EUGRSUZ_H01487, EUGRSUZ_F00336, EUGRSUZ_F03176, EUGRSUZ_C00826, EUGRSUZ_C00724, EUGRSUZ_C03151, EUGRSUZ_C03554, EUGRSUZ_B03606, EUGRSUZ_A01195, EUGRSUZ_A01400, EUGRSUZ_A02110, EUGRSUZ_A02048, EUGRSUZ_A02047
Proanthocyanidin biosynthetic process, and Epidermal cell fate specification: EUGRSUZ_L02185, EUGRSUZ_K03196, EUGRSUZ_H01487, EUGRSUZ_F00336, EUGRSUZ_C00724, EUGRSUZ_C03554, EUGRSUZ_A01195, EUGRSUZ_A01400, EUGRSUZ_A02048, EUGRSUZ_A02047
Epidermal cell fate specification, and Positive regulation of anthocyanin metabolic process: EUGRSUZ_H01487, EUGRSUZ_F00336, EUGRSUZ_C03554, EUGRSUZ_A01195, EUGRSUZ_A01400
Regulation of anthocyanin biosynthetic process: EUGRSUZ_J00189, EUGRSUZ_J01573, EUGRSUZ_J01578, EUGRSUZ_J01574, EUGRSUZ_J01580, EUGRSUZ_J01569, EUGRSUZ_J01576, EUGRSUZ_J01586, EUGRSUZ_F02845, EUGRSUZ_F02843, EUGRSUZ_A01284
Heat shock protein Hsp90, conserved site, and Protein Sgt1-like: EUGRSUZ_H00972, EUGRSUZ_D01807, EUGRSUZ_B03110, EUGRSUZ_A01044, EUGRSUZ_A02872
Regulation of anthocyanin biosynthetic process: EUGRSUZ_J01573, EUGRSUZ_J01574, EUGRSUZ_J01580, EUGRSUZ_J01586, EUGRSUZ_A01284
Mostly uncharacterized, incl. MYB-like transcription factor EOBI/EOBII-like, plant, and Gastrulation: EUGRSUZ_K02768, EUGRSUZ_K03008, EUGRSUZ_K03562, EUGRSUZ_J02212, EUGRSUZ_I00828, EUGRSUZ_I02059, EUGRSUZ_H00907, EUGRSUZ_H04082, EUGRSUZ_G00900, EUGRSUZ_G00912, EUGRSUZ_G00908, EUGRSUZ_G03236, EUGRSUZ_F04423, EUGRSUZ_E01067, EUGRSUZ_E03882, EUGRSUZ_D00264, EUGRSUZ_D00293, EUGRSUZ_D00536, A0A059CGB6, EUGRSUZ_C00190, EUGRSUZ_C00721, EUGRSUZ_C00663, EUGRSUZ_C00947, EUGRSUZ_C02391, EUGRSUZ_C02280, EUGRSUZ_C03701, EUGRSUZ_C03699, EUGRSUZ_B00171, EUGRSUZ_B00634, EUGRSUZ_B02753, EUGRSUZ_B02750, EUGRSUZ_B02752, EUGRSUZ_B02751, EUGRSUZ_B03374, EUGRSUZ_B03985, EUGRSUZ_A02259, EUGRSUZ_A01839
Mixed, incl. Gastrulation, and Phosphorelay response regulator activity: EUGRSUZ_K02768, EUGRSUZ_K03008, EUGRSUZ_K03562, EUGRSUZ_G03236, EUGRSUZ_D00536, EUGRSUZ_C00190, EUGRSUZ_C00663, EUGRSUZ_C00947, EUGRSUZ_C02391, EUGRSUZ_C02280, EUGRSUZ_C03701, EUGRSUZ_C03699, EUGRSUZ_B00171, EUGRSUZ_B02753, EUGRSUZ_B02750, EUGRSUZ_B02752, EUGRSUZ_B02751, EUGRSUZ_B03374, EUGRSUZ_B03985, EUGRSUZ_A02259, EUGRSUZ_A01839
Mixed, incl. Gastrulation, and Zinc finger, TAZ-type: EUGRSUZ_K02768, EUGRSUZ_K03562, EUGRSUZ_G03236, EUGRSUZ_D00536, EUGRSUZ_C00190, EUGRSUZ_C00663, EUGRSUZ_C02280, EUGRSUZ_C03701, EUGRSUZ_C03699, EUGRSUZ_B00171, EUGRSUZ_B02753, EUGRSUZ_B02752, EUGRSUZ_B02751
Mixed, incl. Zinc finger, TAZ-type, and SGNH hydrolase-type esterase domain: EUGRSUZ_D00536, EUGRSUZ_C03701, EUGRSUZ_C03699, EUGRSUZ_B00171, EUGRSUZ_B02752
Mixed, incl. Gastrulation, and RING finger protein Unkempt-like: EUGRSUZ_K03008, EUGRSUZ_C02391, EUGRSUZ_B03374, EUGRSUZ_B03985, EUGRSUZ_A01839
Mostly uncharacterized, incl. Microtubule-associated protein 70, and Positive regulation of anthocyanin metabolic process: EUGRSUZ_I00828, EUGRSUZ_I02059, EUGRSUZ_H00907, EUGRSUZ_G00900, EUGRSUZ_G00912, EUGRSUZ_G00908, EUGRSUZ_F04423, EUGRSUZ_E01067, EUGRSUZ_E03882, EUGRSUZ_D00264, EUGRSUZ_D00293, A0A059CGB6, EUGRSUZ_C00721
Mixed, incl. MYB-like transcription factor EOBI/EOBII-like, plant, and Auxin response factor domain: EUGRSUZ_I02059, EUGRSUZ_H00907, EUGRSUZ_G00912, EUGRSUZ_F04423, EUGRSUZ_D00264, EUGRSUZ_D00293
Mostly uncharacterized, incl. Programmed cell death protein 2, C-terminal, and G-box binding factor 1-like, bZIP domain, plant: EUGRSUZ_I01406, EUGRSUZ_I02356, EUGRSUZ_H00961, EUGRSUZ_H02330, EUGRSUZ_G01774, EUGRSUZ_G02195, EUGRSUZ_E01031, EUGRSUZ_E01257, EUGRSUZ_E01050, EUGRSUZ_D00103, EUGRSUZ_D00338, EUGRSUZ_D01678, EUGRSUZ_D02390, EUGRSUZ_D02621, EUGRSUZ_B00866, EUGRSUZ_B02896, EUGRSUZ_A01887
Mixed, incl. Programmed cell death protein 2, C-terminal, and G-box binding factor 1-like, bZIP domain, plant: EUGRSUZ_I01406, EUGRSUZ_H02330, EUGRSUZ_G01774, EUGRSUZ_G02195, EUGRSUZ_E01031, EUGRSUZ_E01050, EUGRSUZ_D00103, EUGRSUZ_D00338, EUGRSUZ_D01678, EUGRSUZ_D02390, EUGRSUZ_B00866, EUGRSUZ_B02896
Arachidonate production from DAG, and Myb domain: EUGRSUZ_I01406, EUGRSUZ_G01774, EUGRSUZ_E01050, EUGRSUZ_D01678, EUGRSUZ_D02390
Programmed cell death protein 2, C-terminal, and Myb domain: EUGRSUZ_G02195, EUGRSUZ_D00103, EUGRSUZ_D00338, EUGRSUZ_B00866, EUGRSUZ_B02896
Mixed, incl. Glycoside hydrolase family 9, His active site, and Cysteine peptidase, asparagine active site: EUGRSUZ_I02356, EUGRSUZ_H00961, EUGRSUZ_E01257, EUGRSUZ_D02621, EUGRSUZ_A01887
Mixed, incl. G0 and Early G1, and Glyoxal oxidase N-terminus: EUGRSUZ_L00922, EUGRSUZ_L00647, EUGRSUZ_K01411, EUGRSUZ_K01505, A0A059A5V4, EUGRSUZ_K03052, EUGRSUZ_J00539, EUGRSUZ_J02276, EUGRSUZ_J02102, EUGRSUZ_I00138, EUGRSUZ_I00145, EUGRSUZ_I00455, EUGRSUZ_H00099, EUGRSUZ_H00940, EUGRSUZ_H01289, EUGRSUZ_H01302, EUGRSUZ_H01296, EUGRSUZ_H01295, A0A059B0E6, EUGRSUZ_H02834, EUGRSUZ_H03156, EUGRSUZ_H03341, EUGRSUZ_H03360, EUGRSUZ_H03425, EUGRSUZ_H04247, EUGRSUZ_H04289, A0A059B5X0, EUGRSUZ_H04250, EUGRSUZ_H04279, EUGRSUZ_H04252, EUGRSUZ_G02553, EUGRSUZ_G03211, EUGRSUZ_G03282, EUGRSUZ_F00941, EUGRSUZ_F01628, EUGRSUZ_F01844, EUGRSUZ_F01722, EUGRSUZ_F02352, EUGRSUZ_F03517, EUGRSUZ_E01636, EUGRSUZ_E02008, EUGRSUZ_E03517, EUGRSUZ_D01574, EUGRSUZ_C01266, EUGRSUZ_C01532, EUGRSUZ_C01993, EUGRSUZ_C02776, EUGRSUZ_C02811, EUGRSUZ_C02900, EUGRSUZ_C03801, EUGRSUZ_C03605, EUGRSUZ_B00180, EUGRSUZ_B01031, EUGRSUZ_B01735, EUGRSUZ_B02182, EUGRSUZ_B02726, EUGRSUZ_A01674, EUGRSUZ_A02186
Mixed, incl. G0 and Early G1, and Glyoxal oxidase N-terminus: EUGRSUZ_L00922, EUGRSUZ_L00647, EUGRSUZ_K01411, EUGRSUZ_K01505, A0A059A5V4, EUGRSUZ_K03052, EUGRSUZ_J00539, EUGRSUZ_J02276, EUGRSUZ_I00138, EUGRSUZ_I00145, EUGRSUZ_I00455, EUGRSUZ_H00099, EUGRSUZ_H00940, EUGRSUZ_H01302, EUGRSUZ_H01296, EUGRSUZ_H01295, A0A059B0E6, EUGRSUZ_H03156, EUGRSUZ_H03341, EUGRSUZ_H03360, EUGRSUZ_H03425, EUGRSUZ_H04247, EUGRSUZ_H04289, A0A059B5X0, EUGRSUZ_H04250, EUGRSUZ_H04279, EUGRSUZ_H04252, EUGRSUZ_G02553, EUGRSUZ_G03211, EUGRSUZ_G03282, EUGRSUZ_F00941, EUGRSUZ_F01844, EUGRSUZ_F01722, EUGRSUZ_F02352, EUGRSUZ_F03517, EUGRSUZ_E02008, EUGRSUZ_E03517, EUGRSUZ_D01574, EUGRSUZ_C01266, EUGRSUZ_C01532, EUGRSUZ_C01993, EUGRSUZ_C02776, EUGRSUZ_C02811, EUGRSUZ_C02900, EUGRSUZ_C03801, EUGRSUZ_C03605, EUGRSUZ_B00180, EUGRSUZ_B01031, EUGRSUZ_B01735, EUGRSUZ_B02182, EUGRSUZ_B02726, EUGRSUZ_A01674, EUGRSUZ_A02186
Mixed, incl. G0 and Early G1, and Gag-polypeptide of LTR copia-type: EUGRSUZ_L00922, EUGRSUZ_L00647, EUGRSUZ_K01411, EUGRSUZ_K01505, EUGRSUZ_K03052, EUGRSUZ_J00539, EUGRSUZ_I00138, EUGRSUZ_I00145, EUGRSUZ_H00099, EUGRSUZ_H00940, EUGRSUZ_H01302, A0A059B0E6, EUGRSUZ_H03156, EUGRSUZ_H03341, EUGRSUZ_H03425, A0A059B5X0, EUGRSUZ_G03211, EUGRSUZ_F00941, EUGRSUZ_F01722, EUGRSUZ_F02352, EUGRSUZ_F03517, EUGRSUZ_E03517, EUGRSUZ_D01574, EUGRSUZ_C01266, EUGRSUZ_C01532, EUGRSUZ_C02776, EUGRSUZ_C02811, EUGRSUZ_C02900, EUGRSUZ_C03605, EUGRSUZ_B01031, EUGRSUZ_A01674
Mixed, incl. G0 and Early G1, and Gag-polypeptide of LTR copia-type: EUGRSUZ_L00922, EUGRSUZ_L00647, EUGRSUZ_K03052, EUGRSUZ_J00539, EUGRSUZ_I00138, EUGRSUZ_H00099, EUGRSUZ_H00940, EUGRSUZ_H01302, A0A059B0E6, EUGRSUZ_H03156, EUGRSUZ_H03341, EUGRSUZ_H03425, A0A059B5X0, EUGRSUZ_G03211, EUGRSUZ_F00941, EUGRSUZ_F01722, EUGRSUZ_F03517, EUGRSUZ_E03517, EUGRSUZ_D01574, EUGRSUZ_C01266, EUGRSUZ_C02776, EUGRSUZ_C02811, EUGRSUZ_C02900, EUGRSUZ_C03605, EUGRSUZ_B01031, EUGRSUZ_A01674
Mixed, incl. G0 and Early G1, and E2F transcription factor CC-MB domain: EUGRSUZ_L00922, EUGRSUZ_L00647, EUGRSUZ_J00539, EUGRSUZ_I00138, EUGRSUZ_H00099, EUGRSUZ_H00940, EUGRSUZ_H01302, EUGRSUZ_H03156, EUGRSUZ_H03341, EUGRSUZ_H03425, EUGRSUZ_G03211, EUGRSUZ_F00941, EUGRSUZ_F03517, EUGRSUZ_E03517, EUGRSUZ_C01266, EUGRSUZ_C02776, EUGRSUZ_C02811, EUGRSUZ_C02900, EUGRSUZ_B01031, EUGRSUZ_A01674
G0 and Early G1, and E2F transcription factor CC-MB domain: EUGRSUZ_L00922, EUGRSUZ_J00539, EUGRSUZ_H00099, EUGRSUZ_H00940, EUGRSUZ_H03341, EUGRSUZ_H03425, EUGRSUZ_G03211, EUGRSUZ_F03517, EUGRSUZ_E03517, EUGRSUZ_C01266, EUGRSUZ_C02776, EUGRSUZ_C02811, EUGRSUZ_C02900, EUGRSUZ_B01031, EUGRSUZ_A01674
G0 and Early G1: EUGRSUZ_L00922, EUGRSUZ_J00539, EUGRSUZ_H03425, EUGRSUZ_G03211, EUGRSUZ_C01266, EUGRSUZ_C02776, EUGRSUZ_C02811, EUGRSUZ_C02900, EUGRSUZ_B01031, EUGRSUZ_A01674
E2F-DP heterodimerization region, and G0 and Early G1: EUGRSUZ_L00922, EUGRSUZ_J00539, EUGRSUZ_G03211, EUGRSUZ_C02776, EUGRSUZ_A01674
Mixed, incl. Glyoxal oxidase N-terminus, and ASCH domain: A0A059A5V4, EUGRSUZ_J02276, EUGRSUZ_I00455, EUGRSUZ_H01296, EUGRSUZ_H01295, EUGRSUZ_H03360, EUGRSUZ_H04247, EUGRSUZ_H04289, EUGRSUZ_H04250, EUGRSUZ_H04279, EUGRSUZ_H04252, EUGRSUZ_G02553, EUGRSUZ_G03282, EUGRSUZ_F01844, EUGRSUZ_E02008, EUGRSUZ_C01993, EUGRSUZ_C03801, EUGRSUZ_B00180, EUGRSUZ_B01735, EUGRSUZ_B02182, EUGRSUZ_B02726, EUGRSUZ_A02186
Glyoxal oxidase N-terminus, and ASCH domain: A0A059A5V4, EUGRSUZ_J02276, EUGRSUZ_H03360, EUGRSUZ_H04247, EUGRSUZ_H04289, EUGRSUZ_H04250, EUGRSUZ_H04279, EUGRSUZ_H04252, EUGRSUZ_G02553, EUGRSUZ_G03282, EUGRSUZ_F01844, EUGRSUZ_C01993, EUGRSUZ_C03801, EUGRSUZ_B00180, EUGRSUZ_B01735, EUGRSUZ_B02182, EUGRSUZ_B02726
ASCH domain, and Glyoxal oxidase N-terminus: A0A059A5V4, EUGRSUZ_J02276, EUGRSUZ_H04247, EUGRSUZ_H04289, EUGRSUZ_H04250, EUGRSUZ_H04279, EUGRSUZ_H04252, EUGRSUZ_G02553, EUGRSUZ_G03282, EUGRSUZ_C03801, EUGRSUZ_B01735, EUGRSUZ_B02726
